Fatty acid beta-oxidation in Desertihabitans brevis

Class: Lipid metabolism. Proteins placed by automatic annotation (unreviewed entries).

Member: 3-hydroxyacyl-CoA dehydrogenase (EC 1.1.1.35). Genes: DT076_02625 (A0A367Z140)
  a (3S)-3-hydroxyacyl-CoA + NAD(+) = a 3-oxoacyl-CoA + NADH + H(+) [RHEA:22432]
